EMBL GEMs Lactobacillus fabifermentans DSM 21115: Reactions with no subsystem
Organism: Lactobacillus fabifermentans DSM 21115
14 reactions and 11 genes.

1. Cystathionine b synthase (CYSTS_2)
   L-Homocysteine + L-Serine -> H2O + L Cystathionine  (cytosol)
   Genes: WP_024624753.1

2. Cystathionine g lyase (CYSTGL_1)
   H2O + L Cystathionine -> 2-Oxobutanoate + L-Cysteine + Ammonium  (cytosol)
   Genes: WP_024624754.1

3. SCYSSL (SCYSSL_1)
   2 Reduced glutathione + S-Sulfo-L-cysteine <-> L-Cysteine + Oxidized glutathione + H+ + Sulfite  (cytosol)

4. O succinylhomoserine lyase  L cysteine (SHSL1_1)
   L-Cysteine + O-Succinyl-L-homoserine -> H+ + Succinate + L Cystathionine  (cytosol)
   Genes: WP_024624431.1

5. Biomass reaction (Growth)
   0.000215957 10-Formyltetrahydrofolate + 0.497466 L-Alanine + 0.000215957 S-Adenosyl-L-methionine + 0.286451 L-Arginine + 0.233442 L-Asparagine + 0.233442 L-Aspartate + 52.4155 ATP + 0.00504062 Calcium + 0.00504062 Chloride + 0.000557809 CoA + 9.68419e-05 Co2+ + 0.129292 CTP + 0.000686609 Cu2+ + 0.0886878 L-Cysteine + 0.0253397 DATP + 0.0261638 DCTP + 0.0261638 DGTP + 0.0253397 DTTP + 0.000215957 FAD + 0.00650293 Fe2+ + 0.00756142 Fe3+ + 0.254849 L-Glutamine + 0.254849 L-Glutamate + 0.59329 Glycine + 0.208303 GTP + 47.0666 H2O + 0.0917461 L-Histidine + 0.281354 L-Isoleucine + 0.189029 Potassium + 0.436303 L-Leucine + 0.332324 L-Lysine + 0.148832 L-Methionine + 0.00840103 Magnesium + 0.000215957 5,10-Methylenetetrahydrofolate + 0.000669178 Mn2+ + 9.68419e-05 Menaquinol 8 + 0.00177318 NAD+ + 0.000432883 NADP+ + 0.179414 L-Phenylalanine + 0.214074 L-Proline + 0.000215957 Pyridoxal 5'-phosphate + 0.000215957 Riboflavin + 0.208977 L-Serine + 0.004201 Sulfate + 0.000215957 5,6,7,8-Tetrahydrofolate + 0.000215957 Thiamine diphosphate + 0.245675 L-Threonine + 0.0550478 L-Tryptophan + 0.133541 L-Tyrosine + 0.0968419 Undecaprenyl-diphospho-N-acetylmuramoyl-(N-acetylglucosamine)-L-ala-D-glu-meso-2,6-diaminopimeloyl-D-ala-D-ala + 0.139553 UTP + 0.409798 L-Valine + 0.000330231 Zinc -> 52.2462 ADP + 52.2462 H+ + 52.242 Phosphate + 0.749462 Diphosphate  (cytosol)

6. NAD(P)H-flavin oxidoreductase (FLDO), EC 1.5.1.39
   Reduced FMN + NADP+ -> FMN + H+ + NADPH  (cytosol)
   Genes: WP_024624546.1

7. Glutathione peroxidase (GTHPe_1)
   Oxidized glutathione + 2 H2O <-> 2 Reduced glutathione + Hydrogen peroxide  (extracellular space)
   Genes: WP_024624726.1

8. Hydroxymethylglutaryl CoA synthase (ir) (HMGCOASi), EC 2.3.3.10
   Acetoacetyl-CoA + Acetyl-CoA + H2O -> CoA + H+ + Hydroxymethylglutaryl CoA  (cytosol)
   Genes: WP_024625312.1

9. Hydroxymethylglutaryl CoA reductase (ir) (HMGCOARi), EC 1.1.1.34
   2 H+ + 2 NADPH + Hydroxymethylglutaryl CoA -> CoA + 2 NADP+ + R Mevalonate  (cytosol)
   Genes: WP_024623962.1

10. HOPNTAL3, EC 4.1.3.39
   4-Hydroxy-2-oxopentanoate -> Acetaldehyde + Pyruvate  (cytosol)

11. Alcohol dehydrogenase (ethanol, NADP) (ALCD2yi), EC 1.1.1.71
   Acetaldehyde + H+ + NADPH -> Ethanol + NADP+  (cytosol)
   Genes: WP_024626357.1

12. IMP cyclohydrolase (ICH), EC 3.5.4.10
   5-Formamido-1-(5-phospho-D-ribosyl)imidazole-4-carboxamide -> H2O + IMP  (cytosol)
   Genes: WP_024623583.1

13. Nicotinate phosphoribosyltransferase (NCTPPRT)
   Nicotinate D-ribonucleotide + Diphosphate <-> H+ + Nicotinate + 5-Phospho-alpha-D-ribose 1-diphosphate  (cytosol)
   Genes: WP_024625972.1

14. Phosphoglycerate mutase (PGM_1), EC 5.4.2.12
   3-Phospho-D-glycerate <-> D-Glycerate 2-phosphate  (cytosol)
   Genes: WP_024624856.1

Genes: WP_024626357.1, WP_024624754.1, WP_024624753.1, WP_024624546.1, WP_024624726.1, WP_024623962.1, WP_024625312.1, WP_024623583.1, WP_024625972.1, WP_024624856.1, WP_024624431.1